EMBL GEMs Jiangella alkaliphila DSM 45079, a genome-scale metabolic model of Jiangella alkaliphila DSM 45079: subsystems with one or two reactions
The model file names no subsystems; reactions are grouped by the subsystem or pathway that their identifiers have in BiGG, VMH, KEGG or MetaCyc, so a group may be only a fragment of its pathway.

1. 3 Hydroxyacyl ACPCoA Transacylase
   (R)-3-Hydroxytetradecanoyl-[acyl-carrier protein] + CoA ⇌ Acyl carrier protein + (R)-3-hydroxytetradecanoyl-coa  (cytosol)
2. 3R  3 Hydroxyacyl CoANADP oxidoreductase, EC 1.1.1.36
   3-Oxotetradecanoyl-CoA + H+ + NADPH ⇌ NADP+ + (R)-3-hydroxytetradecanoyl-coa  (cytosol)
   Genes: WP_052762238.1
Subsystem: PHAs Metabolism

1. 3-oxoadipyl-CoA thiolase, EC 2.3.1.174
   CoA + 3-Oxoadipyl-CoA → Acetyl-CoA + Succinyl-CoA  (cytosol)
   Genes: WP_046766893.1 or WP_046768536.1 or WP_046771107.1
Subsystem: Benzoate degradation

1. Phosphoacetylglucosamine mutase, EC 5.4.2.3
   N-Acetyl-D-glucosamine 6-phosphate ⇌ N-Acetyl-D-glucosamine 1-phosphate  (cytosol)
   Genes: WP_046769000.1
Subsystem: Aminosugars metabolism

1. [acyl-carrier-protein] phosphodiesterase, EC 3.1.4.14
   Acyl carrier protein + H2O → Apoprotein + H+ + Pantetheine 4'-phosphate  (cytosol)
   Genes: WP_046767152.1
Subsystem: Vitamins & Cofactor Biosynthesis

1. Deoxycytidine kinase, EC 2.7.1.145, 2.7.1.213, 2.7.1.74
   ATP + Deoxycytidine → ADP + DCMP + H+  (cytosol)
2. Uricase, EC 1.7.3.3
   2 H2O + O2 + Urate → Allantoin + CO2 + Hydrogen peroxide  (cytosol)
Subsystem: Nucleotides and nucleic acids

1. Adenylate kinase (d form)
   DAMP + DATP ⇌ 2 DADP  (cytosol)
   Genes: WP_046772635.1
2. Sulfate adenylyltransferase, EC 2.7.7.4
   ATP + H+ + Sulfate → Adenosine 5'-phosphosulfate + Diphosphate  (cytosol)
   Genes: WP_046769364.1 and WP_046769365.1
Subsystem: Nucleotides

1. 4 amino 5 hydroxymethyl 2 methylpyrimidine synthetase
   5-amino-1-(5-phospho-D-ribosyl)imidazole + 2 H+ → 4-Amino-5-hydroxymethyl-2-methylpyrimidine + Glycolaldehyde + Phosphate  (cytosol)
Subsystem: Thiamine metabolism

1. 4 amino 5 hydroxymethyl 2 methylpyrimidine synthetase
   5-amino-1-(5-phospho-D-ribosyl)imidazole + H2O → 4-Amino-5-hydroxymethyl-2-methylpyrimidine + Glycolaldehyde + 0.5 O2 + Phosphate  (cytosol)
Subsystem: Coenzymes and prosthetic groups

1. Phosphoribosylaminoimidazole carboxylase, EC 4.1.1.21
   5-amino-1-(5-phospho-D-ribosyl)imidazole + CO2 ⇌ 5-amino-1-(5-phospho-D-ribosyl)imidazole-4-carboxylate + H+  (cytosol)
   Genes: (WP_046769518.1 and WP_046769539.1) or (WP_046769539.1 and WP_046771475.1)
Subsystem: IMP Biosynthesis

1. S-adenosylmethione:2-demthylmenaquinone methyltransferase (menaquinone 8)
   2-Demethylmenaquinone 8 + S-Adenosyl-L-methionine + H+ → S-Adenosyl-L-homocysteine + Menaquinol 8  (cytosol)
   Genes: WP_046768240.1
Subsystem: Ubiquinone Biosynthesis

1. Arginase, EC 3.5.3.1
   L-Arginine + H2O → Ornithine + Urea  (cytosol)
   Genes: WP_082155314.1
Subsystem: Urea cycle/amino group metabolism

1. Betaine-aldehyde dehydrogenase, EC 1.2.1.8
   Betaine aldehyde + H2O + NAD+ → Glycine betaine + 2 H+ + NADH  (cytosol)
   Genes: WP_046767172.1 or WP_046768920.1
2. Glycine-cleavage complex, EC 1.4.4.2
   Glycine + H+ + Lipoylprotein → CO2 + S Aminomethyldihydrolipoylprotein  (cytosol)
   Genes: WP_046770124.1
Subsystem: Glycine, serine and threonine metabolism

1. Betaine-aldehyde dehydrogenase, EC 1.2.1.8
   Betaine aldehyde + H2O + NADP+ → Glycine betaine + 2 H+ + NADPH  (cytosol)
   Genes: WP_046767172.1
2. CHOLINE-SULFATASE-RXN, EC 3.1.6.6
   H2O + Choline sulfate → Choline + H+ + Sulfate  (cytosol)
   Genes: WP_052762170.1
Subsystem: Alternate Carbon and Nitrogen source, Amines and Polyamines Metabolism

1. R R  butanediol dehydrogenase, EC 1.1.1.4
   NAD+ + R R 2 3 Butanediol ⇌ H+ + NADH + R Acetoin  (cytosol)
   Genes: WP_046769284.1 or WP_046772738.1
2. HCO3 equilibration reaction, EC 4.2.1.1
   CO2 + H2O ⇌ H+ + Bicarbonate  (cytosol)
   Genes: WP_046769210.1 or WP_046769475.1 (can also be spontaneous)
Subsystem: Butanoate metabolism

1. Celluase
   2 H2O + Cellulose (n=6 repeating units) → 3 Cellobiose  (cytosol)
2. Endoglucanase (beta-1,4 glc) (extracellular)
   124 H2O + Celluose (n=500 repeating units, beta-1,4 glc) → 125 Cellulose (n=4 repeating units)  (extracellular space)
   Genes: WP_082155534.1
Subsystem: Cellulose Metabolism

1. Choline dehydrogenase, EC 1.1.1.1
   Choline + NAD+ → Betaine aldehyde + H+ + NADH  (cytosol)
   Genes: WP_046767345.1 or WP_046770303.1
2. NH4OH dissociation
   H+ + Ammonium hydroxide ⇌ H2O + Ammonium  (cytosol)
Subsystem: Other Amino Acid Metabolism

1. CODH2r
   H2O + 2 Ferredoxin (oxidized) 2[4Fe-4S] + Carbon monoxide → CO2 + 2 H+ + 2 Ferredoxin (reduced) 2[4Fe-4S]  (cytosol)
   Genes: WP_046772264.1 and WP_046772265.1 and WP_046772266.1
Subsystem: Methanogenesis

1. Dihydroneopterin aldolase
   Dihydroneopterin → Glycolaldehyde + 2 Amino 4 hydroxy 6 hydroxymethyl 7 8 dihydropteridine  (cytosol)
Subsystem: Folate biosynthesis

1. DHORD3, EC 1.3.3.1
   (S)-Dihydroorotate + Menaquinone 6 ⇌ Orotate + Menaquinol 6  (cytosol)
   Genes: WP_046771780.1
Subsystem: UTP/CTP de novo Synthesis

1. GTP cyclohydrolase II
   GTP + 3 H2O → Formate + 2 H+ + Diphosphate + 2 5 Diamino 6 hydroxy 4 5 phosphoribosylamino pyrimidine  (cytosol)
   Genes: WP_046772336.1
2. Diaminohydroxyphosphoribosylaminopyrimidine deaminase
   H+ + H2O + 2 5 Diamino 6 hydroxy 4 5 phosphoribosylamino pyrimidine → 5-Amino-6-(5'-phosphoribosylamino)uracil + Ammonium  (cytosol)
   Genes: WP_046772334.1
Subsystem: Riboflavin metabolism

1. Formate dehydrogenase, EC 1.2.1.2
   Formate + NAD+ → CO2 + NADH  (cytosol)
   Genes: WP_046769079.1 and WP_046769164.1
Subsystem: Methane metabolism

1. FRDO, EC 1.18.1.2
   NADP+ + Reduced ferredoxin ⇌ H+ + NADPH + Oxidized ferredoxin  (cytosol)
   Genes: WP_046768369.1 and WP_082155170.1
Subsystem: Respiratory chain

1. Glycine cleavage complex, EC 2.1.2.10
   5,6,7,8-Tetrahydrofolate + S Aminomethyldihydrolipoylprotein → 5,10-Methylenetetrahydrofolate + Ammonium + Dihydrolipolprotein  (cytosol)
   Genes: WP_046770647.1
Subsystem: One carbon pool by folate

1. Glycolate oxidase, EC 1.1.3.15
   Glycolate + O2 → Glyoxylate + Hydrogen peroxide  (cytosol)
   Genes: WP_046767367.1 or WP_082155032.1 or (WP_046766879.1 and WP_046766880.1 and WP_046766881.1)
2. Glyoxylate oxidase
   Glyoxylate + H2O + NAD+ → 2 H+ + NADH + Oxalate  (cytosol)
   Genes: WP_046768660.1
Subsystem: Glyoxylate and dicarboxylate metabolism

1. Glycerate kinase, EC 2.7.1.31
   ATP + (R)-Glycerate → 3-Phospho-D-glycerate + ADP + H+  (cytosol)
   Genes: WP_046770637.1
2. Glycolate dehydrogenase (NAD), EC 1.1.1.79
   Glyoxylate + H+ + NADH → Glycolate + NAD+  (cytosol)
   Genes: WP_046772689.1
Subsystem: Glyoxylate Metabolism

1. Glyoxalase I; Ni-dependent, EC 4.4.1.5
   (R)-S-Lactoylglutathione ⇌ Reduced glutathione + Methylglyoxal  (cytosol)
   Genes: WP_082155124.1
Subsystem: Calvin cycle/Pentose phosphate pathway

1. 3-hydroxycinnamic acid transport via proton symport, reversible
   3-hydroxycinnamic acid [extracellular space] + H+ [extracellular space] ⇌ 3-hydroxycinnamic acid [cytosol] + H+ [cytosol]
   Genes: WP_046768215.1
2. 3-(3-hydroxyphenyl)propionate transport via proton symport, reversible
   3-(3-hydroxy-phenyl)propionate [extracellular space] + H+ [extracellular space] ⇌ 3-(3-hydroxy-phenyl)propionate [cytosol] + H+ [cytosol]
   Genes: WP_046768215.1
Subsystem: Putative Transporters

1. Hydroxymethylglutaryl-CoA lyase, EC 4.1.3.4
   Hydroxymethylglutaryl CoA → Acetoacetate + Acetyl-CoA  (cytosol)
   Genes: WP_046771003.1 or WP_063932565.1
Subsystem: Terpenoid backbone biosynthesis

1. B-ketoacyl synthetase (palmitate, n-C16:0), EC 2.3.1.85
   Acetyl-CoA + 20 H+ + 7 Malonyl-CoA + 14 NADPH → 7 CO2 + 8 CoA + 6 H2O + Hexadecanoate (n-C16:0) + 14 NADP+  (cytosol)
   Genes: WP_046767839.1 and WP_046767848.1
Subsystem: Fatty acid elongation

1. Potassium transport out via proton antiport
   Potassium [cytosol] + H+ [extracellular space] → H+ [cytosol] + Potassium [extracellular space]
   Genes: WP_046769494.1 or WP_046770234.1
2. Nitrite transport, extracellular
   Nitrite [cytosol] → Nitrite [extracellular space]
   Genes: WP_046766769.1
Subsystem: Channel-type facilitator

1. Laminaribiase
   H2O + Laminaribiose → 2 D-Glucose  (cytosol)
   Genes: WP_046769883.1 or WP_046770444.1
Subsystem: Laminarine Metabolism

1. Mehler reaction, EC 1.6.3.2
   H+ + NADPH + 0.5 O2 → H2O + NADP+  (cytosol)
   Genes: WP_052762258.1
Subsystem: Photosynthesis

1. Myo Inositol 1 phosphate synthase, EC 5.5.1.4
   D-Glucose 6-phosphate → 1D-myo-Inositol 1-phosphate  (cytosol)
   Genes: WP_046767007.1 or WP_046769659.1
Subsystem: Inositol phosphate metabolism

1. Methylmalonate-semialdehyde dehydrogenase (propanol), EC 1.2.1.87
   CoA + NAD+ + Propanal ⇌ H+ + NADH + Propanoyl-CoA  (cytosol)
   Genes: WP_046768062.1
Subsystem: 1 2 Propanediol Catabolism

1. Methylmalonate-semialdehyde dehydrogenase (malonic semialdehyde), EC 1.2.1.27
   CoA + Malonate semialdehyde + NAD+ → Acetyl-CoA + CO2 + NADH  (cytosol)
   Genes: WP_046768062.1
Subsystem: Inositol Metabolism

1. Mannitol dehydrogenase (fructose), EC 1.1.1.67
   NAD+ + D-Mannitol → D-Fructose + H+ + NADH  (cytosol)
   Genes: WP_046769284.1
2. Mannitol dehydrogenase, EC 1.1.1.255
   NAD+ + D-Mannitol ⇌ H+ + D-Mannose + NADH  (cytosol)
   Genes: WP_046769284.1
Subsystem: Mannitol Metabolism

1. MOTS
   Maltoheptaose → Maltooligosyltrehalose  (cytosol)
   Genes: WP_046769239.1
2. MOTH
   H2O + Maltooligosyltrehalose → Maltopentaose + Trehalose  (cytosol)
   Genes: WP_046769238.1
Subsystem: Sugar Metabolism

1. NAPRTase, EC 2.4.2.11
   H+ + Nicotinate + 5-Phospho-alpha-D-ribose 1-diphosphate → Nicotinate D-ribonucleotide + Diphosphate  (cytosol)
   Genes: WP_082155199.1
Subsystem: Nicotinate and nicotinamide metabolism

1. Nucleoside diphosphate kinase  ATPIDP, EC 2.7.4.6
   ATP + IDP → ADP + ITP  (cytosol)
   Genes: WP_082155020.1
Subsystem: Purine metabolism

1. Ammomnium proton dissociation
   H+ + Ammonia ⇌ Ammonium  (cytosol)
   Genes: none (spontaneous)
Subsystem: Other

1. Nucleoside-triphosphatase (ATP), EC 3.6.4.9
   ATP + H2O → ADP + H+ + Phosphate  (cytosol)
   Genes: WP_046767833.1 or WP_046768452.1 or WP_046769730.1 or WP_082155434.1
2. ATP maintenance requirement, EC 3.6.1.15, 3.6.1.3, 3.6.1.5
   ATP + H2O → ADP + H+ + Phosphate  (cytosol)
   Genes: none (spontaneous)
Subsystem: Biomass and maintenance functions

1. Oxalate decarboxylase, EC 4.1.1.2
   H+ + Oxalate → CO2 + Formate  (cytosol)
   Genes: WP_046771018.1
Subsystem: Photorespiration/Glyoxylate Degredation

1. Pyruvate dehydrogenase (lipoamide), EC 1.2.4.1
   H+ + Pyruvate + Lipoamide → CO2 + S-Acetyldihydrolipoamide  (cytosol)
   Genes: WP_046768720.1 or (WP_046766473.1 and WP_082154861.1)
2. Pyruvate dehydrogenase (dihydrolipoamide) reversible, EC 2.3.1.12
   CoA + S-Acetyldihydrolipoamide ⇌ Acetyl-CoA + Dihydrolipoamide  (cytosol)
   Genes: WP_046766472.1
Subsystem: Gluconeogenesis

1. Polyphosphate kinase
   ATP + Diphosphate → ADP + Inorganic triphosphate  (cytosol)
   Genes: WP_046770487.1 or WP_052762365.1
2. Polyphosphate kinase
   ATP + Phosphate → ADP + Diphosphate  (cytosol)
   Genes: WP_046770487.1
Subsystem: Respiration

1. 4'-Phosphopantothenate:L-cysteine ligase, EC 6.3.2.5
   D-4'-Phosphopantothenate + ATP + L-Cysteine → N-((R)-4-Phosphopantothenoyl)-L-cysteine + AMP + H+ + Diphosphate  (cytosol)
   Genes: WP_046771783.1
Subsystem: CoA Biosynthesis

1. Pyridoxine oxidase, EC 1.4.3.5
   O2 + Pyridoxine → Hydrogen peroxide + Pyridoxal  (cytosol)
   Genes: WP_046770201.1 or WP_046772741.1
Subsystem: Vitamin B6 metabolism

1. Pyridoxal oxidase, EC 1.4.3.5
   2 Hydrogen peroxide + Pyridoxamine → 2 H2O + Ammonium + 0.5 O2 + Pyridoxal  (cytosol)
   Genes: WP_046770201.1
Subsystem: Pyridoxine Metabolism

1. Raffinose hydrolyzing enzyme, EC 3.2.1.26
   H2O + Raffinose → D-Fructose + Melibiose  (cytosol)
   Genes: WP_082155584.1 or WP_082155840.1
Subsystem: Raffinose Metabolism

1. Raffinose hydrolase, EC 3.2.1.26
   H2O + Raffinose → D-Fructose + Melibiose  (periplasm)
   Genes: WP_082155840.1
Subsystem: Alternate Carbon source

1. RBK Dr, EC 2.7.1.16, 2.7.1.47
   ATP + D-Ribulose → ADP + H+ + D-Ribulose 5-phosphate  (cytosol)
   Genes: WP_046767149.1
Subsystem: Pentose and glucuronate interconversions

1. D-sorbitol transport via PEP:Pyr PTS
   Phosphoenolpyruvate [cytosol] + D-Sorbitol [extracellular space] → Pyruvate [cytosol] + D-Sorbitol 6-phosphate [cytosol]
Subsystem: PEP-dependent transporter

1. D sorbitol transport in via proton symport
   H+ [extracellular space] + D-Sorbitol [extracellular space] → H+ [cytosol] + D-Sorbitol [cytosol]
Subsystem: Secondary transporters

1. SHCHCS
   Isochorismate + Succinic semialdehyde → 2-Succinyl-6-hydroxy-2,4-cyclohexadiene-1-carboxylate + Pyruvate  (cytosol)
   Genes: WP_046768241.1
2. SHCHF2
   Fe2+ + Sirohydrochlorin 2 → 2 H+ + Siroheme  (cytosol)
   Genes: WP_046770042.1
Subsystem: Cofactor Metabolism

1. Sucrose phosphate synthase, EC 2.4.1.14
   D-Fructose 6-phosphate + UDPglucose → H+ + Sucrose 6-phosphate + UDP  (cytosol)
Subsystem: Glycogen and sucrose metabolism

1. Succinyl-coA reductase (NADPH), EC 1.2.1.76
   H+ + NADPH + Succinyl-CoA ⇌ CoA + NADP+ + Succinic semialdehyde  (cytosol)
   Genes: WP_046766917.1
Subsystem: Oxidoreduction of electron transfer metabolites

1. Hydrogen peroxide reductase (thioredoxin), EC 1.11.1.16
   Hydrogen peroxide + Reduced thioredoxin → 2 H2O + Oxidized thioredoxin  (cytosol)
   Genes: WP_046766987.1 or (WP_046767017.1 and WP_046768745.1) or (WP_046768745.1 and WP_046769393.1) or (WP_046768745.1 and WP_046772935.1)
Subsystem: Cofactor and Prosthetic Group Metabolism

1. L-threonine transport via ABC system
   ATP [cytosol] + H2O [cytosol] + L-Threonine [extracellular space] → ADP [cytosol] + H+ [cytosol] + Phosphate [cytosol] + L-Threonine [cytosol]
   Genes: WP_046769991.1 and WP_046771612.1 and WP_046772120.1 and WP_082155740.1 and WP_082155822.1
Subsystem: ATP-driven transport

1. Tryptophan transaminase, EC 2.6.1.27
   2-Oxoglutarate + L-Tryptophan ⇌ L-Glutamate + Indolepyruvate  (cytosol)
   Genes: WP_046767547.1 or WP_046767551.1 or WP_046768045.1 or WP_046768531.1 or WP_082154988.1
Subsystem: Tryptophan metabolism

1. UDP-N-acetyl-D-glucosamine 2-epimerase (Hydrolysis), EC 5.1.3.7
   H2O + UDP-N-acetyl-D-glucosamine → N-Acetyl-D-mannosamine + H+ + UDP  (cytosol)
   Genes: WP_046772065.1 or WP_052762331.1
Subsystem: Aminosugar metabolism